LOC106299102 targets
Brassica oleracea, PlantRegMap

Product: ethylene-responsive transcription factor ERF037
Method: promoter motif matches that lie in conserved elements or pass the FunTFBS conservation filter

Targets with a functional binding site (FunTFBS) (97):
LOC106328903, LOC106319096, LOC106342052, LOC106303894, LOC106308406, LOC106292985, LOC106341884, LOC106318407, LOC106335951, LOC106294287, LOC106319264, LOC106339355, LOC106335693, LOC106341801, LOC106341880, LOC106311699, LOC106294334, LOC106343679, LOC106305130, LOC106342085, LOC106335224, LOC106319311, LOC106318189, TRNAI-AAU, LOC106329127,
LOC106316208, LOC106319041, LOC106343713, LOC106327762, LOC106310269, LOC106342019, LOC106335087, LOC106321333, LOC106296519, LOC106328595, LOC106299917, LOC106327714, LOC106297749, LOC106341616, LOC106343061, LOC106343030, LOC106339297, LOC106344006, LOC106311090, LOC106296897, LOC106305717, LOC106320834, LOC106301148, LOC106304031, LOC106312862,
LOC106312236, LOC106305181, LOC106301069, LOC106318626, LOC106297349, LOC106296526, LOC106299916, LOC106306324, LOC106319248, LOC106333434, LOC106322600, LOC106336218, LOC106301559, LOC106328380, LOC106308640, LOC106339812, LOC106315526, LOC106335089, LOC106334440, LOC106302443, LOC106342557, LOC106295003, LOC106339286, LOC106305714, LOC106334784,
LOC106299412, LOC106300050, LOC106311049, LOC106334566, LOC106327159, LOC106297686, LOC106334798, LOC106325052, LOC106339381, LOC106296435, LOC106298505, LOC106315992, LOC106308635, LOC106320972, LOC106323912, LOC106318623, LOC106333520, LOC106318768, LOC106343067, LOC106335817, LOC106340351, LOC106328143

Targets with a motif in a conserved element (291):
LOC106317186 LOC106327673 LOC106333594 LOC106294647 LOC106340665 LOC106334624 LOC106338640 LOC106341983 LOC106295802 LOC106323727 LOC106339454 LOC106326848 LOC106309570 LOC106325309 LOC106312354 LOC106336200 LOC106332487 LOC106292339 TRNAA-UGC LOC106322831 LOC106308246 LOC106334806 LOC106307039 LOC106310319 LOC106323232
LOC106301584 LOC106308600 LOC106332161 LOC106301197 LOC106312752 LOC106298110 LOC106340068 LOC106313429 LOC106332241 LOC106325273 LOC106307303 LOC106335248 LOC106292894 LOC106305415 LOC106300239 LOC106311982 LOC106292473 LOC106327351 LOC106300216 LOC106307253 LOC106312191 LOC106297014 LOC106298445 LOC106294889 LOC106293522
LOC106318428 LOC106305237 LOC106337776 LOC106339168 LOC106309579 LOC106304891 LOC106311565 LOC106335373 LOC106336078 LOC106305958 LOC106314637 LOC106336776 LOC106307571 LOC106328129 LOC106344961 LOC106300876 LOC106310978 TRNAG-GCC LOC106341999 LOC106312380 LOC106333547 LOC106338949 LOC106301539 LOC106293806 LOC106341245
LOC106311066 LOC106301050 LOC106310071 LOC106295813 LOC106294986 LOC106296958 LOC106338366 LOC106342783 LOC106318333 LOC106306065 LOC106341096 LOC106295499 LOC106342159 LOC106331379 LOC106309436 LOC106331000 LOC106295513 LOC106301722 LOC106327382 LOC106342184 LOC106306970 LOC106298796 LOC106294098 LOC106336641 LOC106322920
LOC106318931 LOC106307653 LOC106312292 LOC106298773 LOC106335064 LOC106294670 LOC106297903 LOC106300324 LOC106340480 LOC106317935 LOC106332119 LOC106328115 LOC106309753 LOC106317806 LOC106310152 LOC106336251 LOC106301235 LOC106320783 LOC106300237 LOC106312417 LOC106335552 LOC106304035 LOC106312109 LOC106317000 LOC106329298
LOC106335981 LOC106341369 LOC106313336 LOC106320980 LOC106294657 LOC106300523 LOC106335548 LOC106309911 LOC106312251 LOC106309331 LOC106313381 LOC106320793 LOC106328421 LOC106320353 LOC106313033 LOC106307733 LOC106300223 LOC106310066 LOC106309395 LOC106301389 LOC106338471 LOC106303953 LOC106324452 LOC106302472 LOC106309026
LOC106304189 LOC106294644 LOC106317832 LOC106333822 LOC106309845 LOC106329482 LOC106313746 LOC106328460 LOC106304517 LOC106308157 LOC106332833 LOC106318054 LOC106336406 LOC106337729 LOC106320532 LOC106308110 LOC106333831 LOC106335486 LOC106297702 LOC106315473 LOC106312436 LOC106295773 LOC106321272 LOC106344917 LOC106303510
LOC106334817 LOC106340672 LOC106342580 LOC106312722 LOC106306857 LOC106328850 LOC106328656 LOC106318833 LOC106328438 LOC106319189 LOC106298629 LOC106311563 LOC106320264 LOC106322516 LOC106326767 LOC106306700 LOC106336048 LOC106305363 LOC106305707 LOC106335776 LOC106321046 LOC106323138 LOC106343589 LOC106318174 LOC106313371
LOC106336771 LOC106324173 LOC106306365 LOC106333665 LOC106306273 LOC106329080 LOC106295521 LOC106333472 LOC106328077 LOC106344484 TRNAT-AGU LOC106300217 LOC106332750 LOC106296876 LOC106344152 LOC106323598 LOC106326532 LOC106336876 LOC106320417 LOC106343770 LOC106315768 LOC106343725 LOC106325136 LOC106318490 LOC106301985
LOC106293470 LOC106344034 LOC106322946 LOC106301514 LOC106298480 LOC106329328 LOC106334101 LOC106305212 LOC106300121 LOC106306094 LOC106309103 LOC106306064 LOC106342115 LOC106296566 LOC106326768 LOC106327106 LOC106311423 TRNAK-UUU LOC106332545 LOC106301441 LOC106306213 LOC106342528 LOC106317991 LOC106334660 LOC106335952
LOC106293948 LOC106323074 LOC106295244 LOC106344022 LOC106324752 LOC106297217 LOC106300241 LOC106331772 LOC106306216 LOC106311162 LOC106293211 LOC106308191 LOC106301131 LOC106327519 LOC106325380 LOC106312165 LOC106318242 LOC106301467 LOC106335397 LOC106328265 LOC106302107 LOC106307265 LOC106323259 LOC106304325 LOC106326145
LOC106330590 LOC106312203 LOC106334607 LOC106299853 LOC106293528 LOC106315691 LOC106338706 LOC106292478 LOC106331843 LOC106299177 LOC106305750 LOC106336775 LOC106315020 LOC106317027 LOC106293846 LOC106316951
